Pathway: Riboflavin metabolism - Pedobacter cryoconitis
KEGG pathway pcm00740
Organism: Pedobacter cryoconitis (Prokaryotes > Bacteria > Bacteroidota > Pedobacter)
The steps and any description are KEGG's general ones. This genome's genes are matched to them by orthology.
Class: Metabolism > Metabolism of cofactors and vitamins

Riboflavin biosynthesis, plants and bacteria, GTP => riboflavin/FMN/FAD (module M00125, complete in this genome):
Step 1: GTP => 2,5-Diamino-6-(5-phospho-D-ribosylamino)pyrimidin-4(3H)-one. GTP + 4 H2O <=> Formate + 2,5-Diamino-6-(5-phospho-D-ribosylamino)pyrimidin-4(3H)-one + 2 Orthophosphate (R00425, EC 3.5.4.25). Catalysed by 3,4-dihydroxy 2-butanone 4-phosphate synthase / GTP cyclohydrolase II: AY601_4838.
Step 2: 2,5-Diamino-6-(5-phospho-D-ribosylamino)pyrimidin-4(3H)-one => 5-Amino-6-(5'-phosphoribosylamino)uracil. 2,5-Diamino-6-(5-phospho-D-ribosylamino)pyrimidin-4(3H)-one + H2O <=> 5-Amino-6-(5'-phosphoribosylamino)uracil + Ammonia (R03459, EC 3.5.4.26). Catalysed by diaminohydroxyphosphoribosylaminopyrimidine deaminase / 5-amino-6-(5-phosphoribosylamino)uracil reductase: AY601_1421.
Step 3: 5-Amino-6-(5'-phosphoribosylamino)uracil => 5-Amino-6-(5'-phospho-D-ribitylamino)uracil. 5-Amino-6-(5'-phospho-D-ribitylamino)uracil + NADP+ <=> 5-Amino-6-(5'-phosphoribosylamino)uracil + NADPH + H+ (R03458, EC 1.1.1.193). Catalysed by diaminohydroxyphosphoribosylaminopyrimidine deaminase / 5-amino-6-(5-phosphoribosylamino)uracil reductase: AY601_1421.
Step 4: 5-Amino-6-(5'-phospho-D-ribitylamino)uracil => 5-Amino-6-(1-D-ribitylamino)uracil. Reaction R07280. No gene is listed for this step.
Step 5: New starting compound: D-Ribulose 5-phosphate => L-3,4-Dihydroxybutan-2-one 4-phosphate. D-Ribulose 5-phosphate <=> L-3,4-Dihydroxybutan-2-one 4-phosphate + Formate (R07281, EC 4.1.99.12). Catalysed by 3,4-dihydroxy 2-butanone 4-phosphate synthase: AY601_3168; 3,4-dihydroxy 2-butanone 4-phosphate synthase / GTP cyclohydrolase II: AY601_4838.
Step 6: 5-Amino-6-(1-D-ribitylamino)uracil + L-3,4-Dihydroxybutan-2-one 4-phosphate => 6,7-Dimethyl-8-(D-ribityl)lumazine. 5-Amino-6-(1-D-ribitylamino)uracil + L-3,4-Dihydroxybutan-2-one 4-phosphate <=> 6,7-Dimethyl-8-(D-ribityl)lumazine + 2 H2O + Orthophosphate (R04457, EC 2.5.1.78). Catalysed by 6,7-dimethyl-8-ribityllumazine synthase: AY601_3680.
Step 7: 6,7-Dimethyl-8-(D-ribityl)lumazine => Riboflavin. 2 6,7-Dimethyl-8-(D-ribityl)lumazine <=> Riboflavin + 5-Amino-6-(1-D-ribitylamino)uracil (R00066, EC 2.5.1.9). Catalysed by riboflavin synthase: AY601_0059.
Step 8: Riboflavin => FMN. ATP + Riboflavin <=> ADP + FMN (R00549, EC 2.7.1.26). Catalysed by riboflavin kinase / FMN adenylyltransferase: AY601_4853.
Step 9: FMN => FAD. ATP + FMN <=> Diphosphate + FAD (R00161, EC 2.7.7.2). Catalysed by riboflavin kinase / FMN adenylyltransferase: AY601_4853.

Further reactions:
- Dimethylallyl phosphate + Reduced FMN => Prenylated FMNH2. Dimethylallyl phosphate + Reduced FMN <=> Prenylated FMNH2 + Orthophosphate (R11225, EC 2.5.1.129). Catalysed by flavin prenyltransferase: AY601_0355.

Modules complete in this genome:
- Riboflavin biosynthesis, plants and bacteria, GTP => riboflavin/FMN/FAD (M00125)
